MapMan bin: Protein biosynthesis > organelle machinery > mitochondrial ribosome > small ribosomal subunit proteome
Species: Cenchrus purpureus
Database: MapMan bin assignment (PLAZA 5.0)
Identifier: 17.7.1.2
Parent bin: Protein biosynthesis > organelle machinery > mitochondrial ribosome
Child terms with annotated genes: Protein biosynthesis > organelle machinery > mitochondrial ribosome > small ribosomal subunit proteome > component mtRPS2 (2); Protein biosynthesis > organelle machinery > mitochondrial ribosome > small ribosomal subunit proteome > component mtRPS12 (1); Protein biosynthesis > organelle machinery > mitochondrial ribosome > small ribosomal subunit proteome > component mtRPS13 or psRPS13 (3); Protein biosynthesis > organelle machinery > mitochondrial ribosome > small ribosomal subunit proteome > component mtRPS14 (2); Protein biosynthesis > organelle machinery > mitochondrial ribosome > small ribosomal subunit proteome > component mtRPS15 (4); Protein biosynthesis > organelle machinery > mitochondrial ribosome > small ribosomal subunit proteome > component mtRPS16 (4); Protein biosynthesis > organelle machinery > mitochondrial ribosome > small ribosomal subunit proteome > component mtRPS17 (3); Protein biosynthesis > organelle machinery > mitochondrial ribosome > small ribosomal subunit proteome > component mtRPS18 (2); Protein biosynthesis > organelle machinery > mitochondrial ribosome > small ribosomal subunit proteome > component mtRPS19 (5); Protein biosynthesis > organelle machinery > mitochondrial ribosome > small ribosomal subunit proteome > component mtRPS21 or psRPS21 (3); Protein biosynthesis > organelle machinery > mitochondrial ribosome > small ribosomal subunit proteome > component mtRPS3 (1); Protein biosynthesis > organelle machinery > mitochondrial ribosome > small ribosomal subunit proteome > component mtRPS4 (2); Protein biosynthesis > organelle machinery > mitochondrial ribosome > small ribosomal subunit proteome > component mtRPS5 (2); Protein biosynthesis > organelle machinery > mitochondrial ribosome > small ribosomal subunit proteome > component mtRPS6 (2); Protein biosynthesis > organelle machinery > mitochondrial ribosome > small ribosomal subunit proteome > component mtRPS7 (2); Protein biosynthesis > organelle machinery > mitochondrial ribosome > small ribosomal subunit proteome > component mtRPS9 (3); Protein biosynthesis > organelle machinery > mitochondrial ribosome > small ribosomal subunit proteome > component mtRPS10 (3); Protein biosynthesis > organelle machinery > mitochondrial ribosome > small ribosomal subunit proteome > component mtRPS11 (3)

Protein biosynthesis > organelle machinery > mitochondrial ribosome > small ribosomal subunit proteome > component mtRPS2 (2):
- GWHGAORA019604
- GWHGAORA036332

Protein biosynthesis > organelle machinery > mitochondrial ribosome > small ribosomal subunit proteome > component mtRPS12 (1):
GWHGAORA019606

Protein biosynthesis > organelle machinery > mitochondrial ribosome > small ribosomal subunit proteome > component mtRPS13 or psRPS13 (3):
GWHGAORA019328, GWHGAORA051297, GWHGAORA059381

Protein biosynthesis > organelle machinery > mitochondrial ribosome > small ribosomal subunit proteome > component mtRPS14 (2):
GWHGAORA035642, GWHGAORA013408

Protein biosynthesis > organelle machinery > mitochondrial ribosome > small ribosomal subunit proteome > component mtRPS15 (4):
- GWHGAORA017164
- GWHGAORA025639
- GWHGAORA053396
- GWHGAORA061143

Protein biosynthesis > organelle machinery > mitochondrial ribosome > small ribosomal subunit proteome > component mtRPS16 (4):
GWHGAORA048146, GWHGAORA012026, GWHGAORA036978, GWHGAORA007686

Protein biosynthesis > organelle machinery > mitochondrial ribosome > small ribosomal subunit proteome > component mtRPS17 (3):
GWHGAORA057764, GWHGAORA028795, GWHGAORA057785

Protein biosynthesis > organelle machinery > mitochondrial ribosome > small ribosomal subunit proteome > component mtRPS18 (2):
- GWHGAORA016713
- GWHGAORA056514

Protein biosynthesis > organelle machinery > mitochondrial ribosome > small ribosomal subunit proteome > component mtRPS19 (5):
GWHGAORA015647, GWHGAORA022701, GWHGAORA058645, GWHGAORA061869, GWHGAORA061914

Protein biosynthesis > organelle machinery > mitochondrial ribosome > small ribosomal subunit proteome > component mtRPS21 or psRPS21 (3):
- GWHGAORA015650
- GWHGAORA035648
- GWHGAORA058649

Protein biosynthesis > organelle machinery > mitochondrial ribosome > small ribosomal subunit proteome > component mtRPS3 (1):
GWHGAORA036331

Protein biosynthesis > organelle machinery > mitochondrial ribosome > small ribosomal subunit proteome > component mtRPS4 (2):
- GWHGAORA029115
- GWHGAORA036334

Protein biosynthesis > organelle machinery > mitochondrial ribosome > small ribosomal subunit proteome > component mtRPS5 (2):
GWHGAORA014824, GWHGAORA057903

Protein biosynthesis > organelle machinery > mitochondrial ribosome > small ribosomal subunit proteome > component mtRPS6 (2):
- GWHGAORA034198
- GWHGAORA040771

Protein biosynthesis > organelle machinery > mitochondrial ribosome > small ribosomal subunit proteome > component mtRPS7 (2):
- GWHGAORA008676
- GWHGAORA019608

Protein biosynthesis > organelle machinery > mitochondrial ribosome > small ribosomal subunit proteome > component mtRPS9 (3):
GWHGAORA005843, GWHGAORA006038, GWHGAORA049829

Protein biosynthesis > organelle machinery > mitochondrial ribosome > small ribosomal subunit proteome > component mtRPS10 (3):
- GWHGAORA051001
- GWHGAORA050994
- GWHGAORA019570

Protein biosynthesis > organelle machinery > mitochondrial ribosome > small ribosomal subunit proteome > component mtRPS11 (3):
GWHGAORA061560, GWHGAORA023137, GWHGAORA023118
